MapMan bin: Multi-process regulation > Rop-GTPase regulatory system > guanine nucleotide dissociation inhibitor (RopGDI)
Species: Sorghum bicolor
Database: MapMan bin assignment (PLAZA 5.0)
Identifier: 27.4.4
Parent bin: Multi-process regulation > Rop-GTPase regulatory system

Genes assigned to this bin (5):
- LOC8061308 (rho GDP-dissociation inhibitor 1)
- LOC8066576 (rho GDP-dissociation inhibitor 1)
- LOC8066769 (rho GDP-dissociation inhibitor 1)
- LOC8071775 (rho GDP-dissociation inhibitor 1)
- LOC8072859 (rho GDP-dissociation inhibitor 1)
